Lanosterol biosynthesis in Lachnellula willkommii

Class: Terpene metabolism. Proteins placed by automatic annotation (unreviewed entries).

Sub-pathway: lanosterol from farnesyl diphosphate
Step 2 of 3: squalene monooxygenase (EC 1.14.14.17). Genes: ERG1 (LAWI1_G007779, A0A559M4B1), erg1 (LAWI1_G002356, A0A559MED2)
  squalene + reduced [NADPH--hemoprotein reductase] + O2 = (S)-2,3-epoxysqualene + oxidized [NADPH--hemoprotein reductase] + H2O + H(+) [RHEA:25282]
